Organism: Oryza sativa ssp. indica
Source: MapMan bin assignment (PLAZA 5.0)

Genes assigned to this bin (2):
- OsR498G0102734300.01
- OsR498G0816229000.01

MapMan bin: RNA biosynthesis > RNA polymerase II-dependent transcription > RNA polymerase-II phosphorylation/dephosphorylation > CTDK-I protein kinase complex > catalytic component CDKC-1/CTK1
Identifier: 15.3.2.1.1
Parent bin: RNA biosynthesis > RNA polymerase II-dependent transcription > RNA polymerase-II phosphorylation/dephosphorylation > CTDK-I protein kinase complex
